One subsystem of EMBL GEMs Noviherbaspirillum humi U15, a genome-scale metabolic model of Noviherbaspirillum humi U15: 3 reactions and 4 genes.
The model file names no subsystems; reactions are grouped by the subsystem or pathway that their identifiers have in BiGG, VMH, KEGG or MetaCyc, so a group may be only a fragment of its pathway.

1. Acyl-CoA dehydrogenase (butanoyl-CoA), EC 1.3.99.2
   Crotonoyl-CoA + H+ + NADH → Butanoyl-CoA + NAD+  (cytosol)
   Genes: WP_089400852.1

2. Acyl-CoA dehydrogenase (hexanoyl-CoA), EC 1.3.1.44
   H+ + Trans-Hex-2-enoyl-CoA + NADH → Hexanoyl-CoA (n-C6:0CoA) + NAD+  (cytosol)
   Genes: WP_089400852.1

3. Fatty acid  CoA ligase  tetradecanoate
   ATP + CoA + Tetradecanoate (n-C14:0) → AMP + Diphosphate + Tetradecanoyl-CoA (n-C14:0CoA)  (cytosol)
   Genes: WP_089397482.1 or WP_089397509.1 or WP_089400242.1

Subsystem: Fatty Acid Degradation